Target: Pigh
Organism: Mus musculus (translated from human by orthology)
Evidence: text mining, prediction, high-throughput screens or automatic expansion of pathway diagrams; not curated as such by hand
Identifier: Q5M9N4
Protein name: Phosphatidylinositol N-acetylglucosaminyltransferase subunit H

Text-mined or predicted regulation:
Transcription factors without a cited paper, each regulates transcription of Pigh: Ctcf, E2f4, Ets1, Hnf4a, Prdm14, Stat1 [PAZAR, DoRothEA confidence D]